Organism: Haloactinopolyspora alba. Proteins placed by automatic annotation (unreviewed entries).

Sub-pathway: D-ribose 5-phosphate from beta-D-ribopyranose
Step 2 of 2: ribokinase (EC 2.7.1.15). Genes: rbsK (CLV30_104189, A0A2P8E781), rbsK (CLV30_1035, A0A2P8E8R7), rbsK (CLV30_103294, A0A2P8E9J3)
  D-ribose + ATP = D-ribose 5-phosphate + ADP + H(+) [RHEA:13697]

Pathway: D-ribose degradation (carbohydrate metabolism) in Haloactinopolyspora alba.
